Organism: Blastomyces silverae. Proteins placed by automatic annotation (unreviewed entries).

Sub-pathway: riboflavin from 2-hydroxy-3-oxobutyl phosphate and 5-amino-6-(D-ribitylamino)uracil
Step 1 of 2: 6,7-dimethyl-8-ribityllumazine synthase (EC 2.5.1.78). Genes: EMPG_13722 (A0A0H1BIX6)
  (2S)-2-hydroxy-3-oxobutyl phosphate + 5-amino-6-(D-ribitylamino)uracil = 6,7-dimethyl-8-(1-D-ribityl)lumazine + phosphate + 2 H2O + H(+) [RHEA:26152]

Not placed at a step:
Other members. Genes: EMPG_09759 (A0A0H1BIB9)

Pathway: riboflavin biosynthesis (cofactor biosynthesis) in Blastomyces silverae.
